5-methoxycarbonylmethyl-2-thiouridine-tRNA biosynthesis in Friedmanniomyces simplex

Class: tRNA modification. Proteins placed by automatic annotation (unreviewed entries).

Member: molybdopterin-synthase adenylyltransferase (EC 2.7.7.80); molybdopterin synthase sulfurtransferase (EC 2.8.1.11). Genes: uba4 (B0A55_00883, A0A4U0Y1X3)
  [molybdopterin-synthase sulfur-carrier protein]-C-terminal Gly-Gly + ATP + H(+) = [molybdopterin-synthase sulfur-carrier protein]-C-terminal Gly-Gly-AMP + diphosphate [RHEA:43616]
  [molybdopterin-synthase sulfur-carrier protein]-C-terminal Gly-Gly-AMP + S-sulfanyl-L-cysteinyl-[cysteine desulfurase] + AH2 = [molybdopterin-synthase sulfur-carrier protein]-C-terminal-Gly-aminoethanethioate + L-cysteinyl-[cysteine desulfurase] + A + AMP + 2 H(+) [RHEA:48612]
Member: tRNA carboxymethyluridine synthase (EC 2.3.1.311). Genes: B0A55_02132 (A0A4U0XL98)
  uridine(34) in tRNA + acetyl-CoA + S-adenosyl-L-methionine + H2O = 5-(carboxymethyl)uridine(34) in tRNA + 5'-deoxyadenosine + L-methionine + CoA + 2 H(+) [RHEA:61020]
Other members. Genes: B0A55_08879 (A0A4U0WSW6), B0A55_09032 (A0A4U0WTN7), URM1 (B0A55_09525, A0A4U0WWU8), B0A55_07410 (A0A4U0WY69), B0A55_09314 (A0A4U0X1F3), NCS2 (B0A55_07836, A0A4U0X364), B0A55_06939 (A0A4U0X6R2), NCS6 (B0A55_07622, A0A4U0XAW7), B0A55_01832 (A0A4U0XH01)
